Glycolysis/gluconeogenesis in Alcaligenes faecalis subsp faecalis NBRC 13111
Subsystem of AGORA2 Alcaligenes faecalis subsp faecalis NBRC 13111, a genome-scale metabolic model of Alcaligenes faecalis subsp faecalis NBRC 13111, version 2.01. It holds 24 reactions and 39 genes.

1. alcohol dehydrogenase (ethanol), EC 1.1.1.1, 1.1.1.71
   Ethanol + NAD+ <-> Acetaldehyde + H+ + NADH  (cytosol)
   Genes: (g.239717.CDS.2144 or g.239717.CDS.3229 or g.239717.CDS.2619 or g.239717.CDS.1111 or g.239717.CDS.2748) or (g.239717.CDS.1111 or g.239717.CDS.2748 or g.239717.CDS.2144 or g.239717.CDS.3229 or g.239717.CDS.2619)
   Rhea 25293; KEGG R00754; MetaNetX MNXR95725

2. Aldehyde Dehydrogenase (Acetaldehyde, NAD), EC 1.2.1.3, 1.2.1.5
   Acetaldehyde + H2O + NAD+ -> Acetate + 2 H+ + NADH  (cytosol)
   Genes: g.239717.CDS.3537 or g.239717.CDS.3084 or g.239717.CDS.81 or g.239717.CDS.1044 or g.239717.CDS.1739 or g.239717.CDS.902 or g.239717.CDS.1106 or g.239717.CDS.2258 or g.239717.CDS.1722 or g.239717.CDS.3643
   Rhea 25297; KEGG R00710; MetaNetX MNXR95749

3. Acetyl Coenzyme A Synthetase, EC 6.2.1.1
   Acetate + ATP + CoA -> Acetyl-CoA + AMP + Diphosphate  (cytosol)
   Genes: g.239717.CDS.1990 or g.239717.CDS.1343
   Rhea 23179; KEGG R00235; MetaNetX MNXR95413

4. pyruvate dehydrogenase (dihydrolipoamide) reversible, EC 2.3.1.12
   S-Acetyldihydrolipoamide + CoA <-> Acetyl-CoA + dihydrolipoamide  (cytosol)
   Genes: g.239717.CDS.299
   MetaNetX MNXR55828

5. pyruvate dehydrogenase (dihydrolipoamide dehydrogenase), EC 1.8.1.4
   dihydrolipoamide + NAD+ -> H+ + lipoamide + NADH  (cytosol)
   Genes: g.239717.CDS.297 or g.239717.CDS.1812 or g.239717.CDS.175
   MetaNetX MNXR55548

6. aldehyde dehydrogenase D glyceraldehyde NAD
   D-Glyceraldehyde + H2O + NAD+ -> D-glycerate + 2 H+ + NADH  (cytosol)
   Genes: g.239717.CDS.3643 or g.239717.CDS.1722 or g.239717.CDS.2258 or g.239717.CDS.1106 or g.239717.CDS.902 or g.239717.CDS.1044 or g.239717.CDS.1739 or g.239717.CDS.81 or g.239717.CDS.3084 or g.239717.CDS.3537

7. Enolase, EC 4.2.1.11
   D-Glycerate 2-phosphate <-> H2O + Phosphoenolpyruvate  (cytosol)
   Genes: g.239717.CDS.1459
   Rhea 10167; KEGG R00658; MetaNetX MNXR97932

8. Pyruvate Kinase, EC 2.7.1.40
   ADP + H+ + Phosphoenolpyruvate -> ATP + Pyruvate  (cytosol)
   Genes: g.239717.CDS.1868
   Rhea 18160; KEGG R00200; MetaNetX MNXR103371

9. L-Lactate Dehydrogenase, EC 1.1.1.27
   L-lactate + NAD+ <-> H+ + NADH + Pyruvate  (cytosol)
   Genes: (g.239717.CDS.1438 or g.239717.CDS.1861 or g.239717.CDS.1151 or g.239717.CDS.2935) or (g.239717.CDS.1861 or g.239717.CDS.1438 or g.239717.CDS.1151 or g.239717.CDS.2935)
   Rhea 23447; KEGG R00703; MetaNetX MNXR101040

10. phosphoenolpyruvate synthase, EC 2.7.9.2
   ATP + H2O + Pyruvate -> AMP + 2 H+ + Phosphoenolpyruvate + phosphate  (cytosol)
   Genes: g.239717.CDS.82
   MetaNetX MNXR4414

11. Fructose-Bisphosphate Aldolase, EC 4.1.2.13
   D-Fructose 1,6-bisphosphate <-> Dihydroxyacetone phosphate + Glyceraldehyde 3-phosphate  (cytosol)
   Genes: g.239717.CDS.1693
   Rhea 14732; KEGG R01068; MetaNetX MNXR99459

12. Triose-Phosphate Isomerase, EC 5.3.1.1
   Dihydroxyacetone phosphate <-> Glyceraldehyde 3-phosphate  (cytosol)
   Genes: g.239717.CDS.1930
   KEGG R01015; MetaNetX MNXR104918

13. Glyceraldehyde-3-Phosphate Dehydrogenase, EC 1.2.1.12, 1.2.1.59
   Glyceraldehyde 3-phosphate + NAD+ + phosphate <-> 3-Phospho-D-glyceroyl phosphate + H+ + NADH  (cytosol)
   Genes: g.239717.CDS.1426
   Rhea 10303; KEGG R01061; MetaNetX MNXR100040

14. Acylphosphatase, EC 3.6.1.7
   3-Phospho-D-glyceroyl phosphate + H2O -> 3-Phospho-D-glycerate + H+ + phosphate  (cytosol)
   Genes: g.239717.CDS.1305
   KEGG R01515; MetaNetX MNXR95410

15. Phosphoglycerate Kinase, EC 2.7.2.3
   3-Phospho-D-glycerate + ATP <-> 3-Phospho-D-glyceroyl phosphate + ADP  (cytosol)
   Genes: g.239717.CDS.1333
   Rhea 14804; KEGG R01512; MetaNetX MNXR102538

16. Diphosphoglyceromutase, EC 5.4.2.4
   3-Phospho-D-glyceroyl phosphate <-> 2,3-bisphosphonato-D-glycerate(5-) + H+  (cytosol)
   Genes: g.239717.CDS.1700
   MetaNetX MNXR97765

17. D-Glyceraldehyde-3-phosphate:NADP+ oxidoreductase(phosphorylating), EC 1.2.1.13, 1.2.1.59
   Glyceraldehyde 3-phosphate + NADP+ + phosphate <-> 3-Phospho-D-glyceroyl phosphate + H+ + NADPH  (cytosol)
   Genes: g.239717.CDS.2452
   MetaNetX MNXR50925

18. Phosphoglycerate Mutase, EC 5.4.2.1, 5.4.2.11, 5.4.2.12
   D-Glycerate 2-phosphate <-> 3-Phospho-D-glycerate  (cytosol)
   Genes: g.239717.CDS.2178
   Rhea 15904; KEGG R01518; MetaNetX MNXR102547

19. Fructose-Bisphosphatase, EC 3.1.3.11
   D-Fructose 1,6-bisphosphate + H2O -> D-Fructose 6-phosphate + phosphate  (cytosol)
   Genes: g.239717.CDS.393
   MetaNetX MNXR99465

20. beta-D-Glucose 6-phosphate ketol-isomerase, EC 5.3.1.9
   beta-D-glucose 6-phosphate <-> D-Fructose 6-phosphate  (cytosol)
   Genes: g.239717.CDS.2033
   MetaNetX MNXR82946

21. Glucose-6-Phosphate Isomerase, EC 5.3.1.9
   D-Glucose 6-phosphate <-> D-Fructose 6-phosphate  (cytosol)
   Genes: g.239717.CDS.2033
   MetaNetX MNXR102535

22. Phosphoenolpyruvate Carboxykinase (GTP), EC 4.1.1.32
   GTP + Oxaloacetate -> CO2 + GDP + Phosphoenolpyruvate  (cytosol)
   Genes: g.239717.CDS.3067
   MetaNetX MNXR69652

23. Phosphoglucomutase, EC 5.4.2.2, 5.4.2.5, 5.4.2.8
   D-Glucose 1-phosphate <-> D-Glucose 6-phosphate  (cytosol)
   KEGG R08639; MetaNetX MNXR102548

24. alpha-D-Glucose 6-phosphate ketol-isomerase, EC 5.3.1.9
   D-Glucose 6-phosphate <-> beta-D-glucose 6-phosphate  (cytosol)
   Genes: g.239717.CDS.2033
   MetaNetX MNXR69084